Organism: Hoylesella saccharolytica F0055. Proteins placed by automatic annotation (unreviewed entries).

Sub-pathway: lipid IV(A) from (3R)-3-hydroxytetradecanoyl-[acyl-carrier-protein] and UDP-N-acetyl-alpha-D-glucosamine
Step 2 of 6: UDP-3-O-acyl-N-acetylglucosamine deacetylase (EC 3.5.1.108); 3-hydroxyacyl-[acyl-carrier-protein] dehydratase (EC 4.2.1.59). Genes: lpxC (HMPREF9151_00999, L1NE71)
  a UDP-3-O-[(3R)-3-hydroxyacyl]-N-acetyl-alpha-D-glucosamine + H2O = a UDP-3-O-[(3R)-3-hydroxyacyl]-alpha-D-glucosamine + acetate [RHEA:67816]
  a (3R)-hydroxyacyl-[ACP] = a (2E)-enoyl-[ACP] + H2O [RHEA:13097]
Step 6 of 6: tetraacyldisaccharide 4'-kinase (EC 2.7.1.130). Genes: lpxK (HMPREF9151_00536, L1NIC7)
  a lipid A disaccharide + ATP = a lipid IVA + ADP + H(+) [RHEA:67840]

Pathway: lipid IV(A) biosynthesis (glycolipid biosynthesis) in Hoylesella saccharolytica F0055.
